One subsystem of AGORA2 Actinomyces timonensis DSM 23838, a genome-scale metabolic model of Actinomyces timonensis DSM 23838, version 2.01: 18 reactions and 5 genes.

1. Hydroxybenzoate octaprenyltransferase, EC 2.5.1.39
   4-hydroxybenzoate + all-trans-Octaprenyl diphosphate → 3-Octaprenyl-4-hydroxybenzoate + Diphosphate  (cytosol)

2. Octaprenyl-hydroxybenzoate decarboxylase, EC 4.1.1.-
   3-Octaprenyl-4-hydroxybenzoate + proton → 2-Octaprenylphenol + Carbon dioxide  (cytosol)

3. 2-Octaprenylphenol hydroxylase (anaerobic)
   2-Octaprenylphenol + 2 ATP + 3 Water + Nicotinamide adenine dinucleotide → 2-Octaprenyl-6-hydroxyphenol + 2 ADP + 3 proton + Nicotinamide adenine dinucleotide - reduced + 2 hydrogenphosphate  (cytosol)

4. 2-octaprenyl-6-hydroxyphenol methylase, EC 2.1.1.222, 2.1.1.64
   2-Octaprenyl-6-hydroxyphenol + S-Adenosyl-L-methionine → 2-Octaprenyl-6-methoxyphenol + S-Adenosyl-L-homocysteine + proton  (cytosol)

5. 2-octaprenyl-6-methoxyphenol hydroxylase (anaerobic), EC 1.14.13.-
   2-Octaprenyl-6-methoxyphenol + 2 ATP + 3 Water + Nicotinamide adenine dinucleotide → 2-Octaprenyl-6-methoxy-1,4-benzoquinol + 2 ADP + 3 proton + Nicotinamide adenine dinucleotide - reduced + 2 hydrogenphosphate  (cytosol)

6. 2-Octaprenyl-6-methoxy-benzoquinol methylase, EC 2.1.1.201
   2-Octaprenyl-6-methoxy-1,4-benzoquinol + S-Adenosyl-L-methionine → 2-Octaprenyl-3-methyl-6-methoxy- 1,4-benzoquinol + S-Adenosyl-L-homocysteine + proton  (cytosol)

7. 2-Octaprenyl-3-methyl-6-methoxy-1,4-benzoquinol hydroxylase (anaerobic), EC 1.14.13.-
   2-Octaprenyl-3-methyl-6-methoxy- 1,4-benzoquinol + 2 ATP + 3 Water + Nicotinamide adenine dinucleotide → 2-Octaprenyl-3-methyl-5-hydroxy-6-methoxy-1,4-benzoquinol + 2 ADP + 3 proton + Nicotinamide adenine dinucleotide - reduced + 2 hydrogenphosphate  (cytosol)

8. 3-Dimethylubiquinonol 3-methyltransferase, EC 2.1.1.64
   2-Octaprenyl-3-methyl-5-hydroxy-6-methoxy-1,4-benzoquinol + S-Adenosyl-L-methionine → S-Adenosyl-L-homocysteine + proton + Ubiquinol-8  (cytosol)

9. S-adenosylmethione:2-demthylmenaquinone methyltransferase (menaquinone 7), reversed, EC 2.1.1.163
   S-Adenosyl-L-homocysteine + proton + Menaquinone 7 → 2-Demethylmenaquinone 7 + S-Adenosyl-L-methionine  (cytosol)

10. 1,4-dihydroxy-2-naphthoate polyprenyltransferase, EC 2.5.1.74
   2-Demethylmenaquinone 7 + Carbon dioxide + Nicotinamide adenine dinucleotide - reduced + Diphosphate → 1,4-Dihydroxy-2-naphthoate + all-trans-Heptaprenyl diphosphate + Nicotinamide adenine dinucleotide  (cytosol)

11. 1,4-dihydroxy-2-naphthoate octaprenyltransferase, EC 2.5.1.74
   1,4-Dihydroxy-2-naphthoate + proton + all-trans-Octaprenyl diphosphate → 2-Demethylmenaquinol 8 + Carbon dioxide + Diphosphate  (cytosol)

12. S-adenosylmethione:2-demthylmenaquinole methyltransferase (menaquinone 8), EC 2.1.1.163
   2-Demethylmenaquinol 8 + S-Adenosyl-L-methionine → S-Adenosyl-L-homocysteine + proton + Menaquinol 8  (cytosol)

13. isochorismate synthase, EC 5.4.99.6
   chorismate ⇌ Isochorismate  (cytosol)
   Genes: A1QA_RS0111100 or A1QA_RS0111100

14. 2-succinyl-5-enolpyruvyl-6-hydroxy-3-cyclohexene-1-carboxylic-acid synthase, EC 2.2.1.9
   2-Oxoglutarate + proton + Isochorismate → 2-Succinyl-5-enolpyruvyl-6-hydroxy-3-cyclohexene-1-carboxylate + Carbon dioxide  (cytosol)
   Genes: A1QA_RS0111090

15. O-succinylbenzoate-CoA synthase, EC 4.2.1.-
   2-Succinyl-6-hydroxy-2,4-cyclohexadiene-1-carboxylate → Water + o-Succinylbenzoate  (cytosol)
   Genes: A1QA_RS0111085

16. o-succinylbenzoate-CoA ligase, EC 6.2.1.26
   ATP + Coenzyme A + o-Succinylbenzoate → AMP + Diphosphate + O-Succinylbenzoyl-CoA  (cytosol)
   Genes: A1QA_RS14530

17. 1,4-dihydroxy-2-naphthoyl-CoA synthase
   proton + O-Succinylbenzoyl-CoA → 1,4-Dihydroxy-2-naphthoyl-CoA + Water  (cytosol)
   Genes: A1QA_RS0111065

18. naphthoate synthase, EC 4.1.3.36
   O-Succinylbenzoyl-CoA → Coenzyme A + 1,4-Dihydroxy-2-naphthoate  (cytosol)
   Genes: A1QA_RS0111065

Subsystem: Ubiquinone and other terpenoid-quinone biosynthesis